Organism: Zea mays

Ligands in cell-cell communication lists:
B6U4D1: listed by PlantPhoneDB; from orthologs

Receptor: A0A1D6L7C2